Molybdopterin biosynthesis in Dehalococcoides mccartyi 195

Genome GCF_000011905.1 (Chloroflexota); 3 of 12 orthologous groups present.

- ModA, ABC-type molybdate transport system, periplasmic component (COG0725): DET_RS06010 (WP_010936853.1, 267 aa)
- ModB, ABC-type molybdate transport system, permease component (COG4149): DET_RS06000 (WP_010936852.1, 222 aa)
- MobA, Molybdopterin-guanine dinucleotide biosynthesis protein A (COG0746; EC 2.7.7.77): DET_RS00610 (WP_010935905.1, 384 aa)
  Mo-molybdopterin + GTP + H(+) = Mo-molybdopterin guanine dinucleotide + diphosphate
Not found in this genome: ModC (COG4148), MoaA (COG2896), MoaC (COG0315), MoaE (COG0314), MoaD (COG1977), MobB (COG1763), ThiF (COG0476), MoeA (COG0303), MoaB (COG0521)
